Urea cycle in Schizosaccharomyces japonicus yFS275

Class: Nitrogen metabolism. Proteins placed by automatic annotation (unreviewed entries).

Sub-pathway: L-ornithine and urea from L-arginine
Step 1 of 1: arginase (EC 3.5.3.1). Genes: SJAG_03398 (B6K445)
  L-arginine + H2O = urea + L-ornithine [RHEA:20569]
